Organism: Theobroma cacao
Source: CocoaCyc enzyme list, placed on PMN pathways by enzyme name (computationally predicted pathway/genome database)

Reaction steps:
1. H+ + antheraxanthin + L-ascorbate => zeaxanthin + dehydroascorbate + H2O (EC 1.10.99.3)
   enzyme: violaxanthin de-epoxidase, encoded by Thecc.05G259800, Thecc.01G115500
   follows step 2
2. zeaxanthin + 2 reduced ferredoxin [iron-sulfur] cluster + 2 H+ + dioxygen => antheraxanthin + 2 oxidized ferredoxin [iron-sulfur] cluster + H2O (EC 1.14.13.90)
   enzyme: zeaxanthin epoxidase, encoded by Thecc.01G056500, Thecc.09G263800
3. H+ + violaxanthin + L-ascorbate => antheraxanthin + dehydroascorbate + H2O (EC 1.10.99.3)
   enzyme: violaxanthin de-epoxidase, encoded by Thecc.05G259800, Thecc.01G115500
   follows step 4
4. antheraxanthin + 2 reduced ferredoxin [iron-sulfur] cluster + 2 H+ + dioxygen => violaxanthin + 2 oxidized ferredoxin [iron-sulfur] cluster + H2O (EC 1.14.13.90)
   enzyme: antheraxanthin epoxidase, encoded by Thecc.01G056500, Thecc.09G263800
   follows step 2

Genes (4): Thecc.05G259800, Thecc.01G115500, Thecc.01G056500, Thecc.09G263800

The pathway described above is: violaxanthin, antheraxanthin and zeaxanthin interconversion

Identifier: PWY-5945
Synonyms: xanthophyll cycle; VAZ cycle; violaxanthin, antheraxanthin and zeaxanthin cycle
Pathway class: C40 Carotenoid Biosynthesis; Metabolite Interconversion
Part of: superpathway of carotenoid biosynthesis in plants
Evidence in the reference record: computational, experimental
References: PMID 12237386

Summary (from the reference record of this pathway):
General information: Carotenoids with cyclic ends are integral constituents of plants, algae and cyanobacteria photosynthetic reaction centers. Animals, including humans, cannot synthesize carotenoids, although they are an essential source of retinoids and vitamin A. These isoprenoids pigments are lipid-soluble and are involved in a variety of functions including: protection against photooxidative stress through energy-dissipation of excess light absorbed by the antenna pigments; light-harvest for photosynthesis; the prominent lutein, as well as zeaxanthin, are involved in the reduction of cataract and macular degeneration; others are exploited as coloring agents in flowers and fruits to attract pollinators (and in industry as food colorant) and agents of seed dispersal; finally they are precursors for the plant growth hormone abscisic acid and vitamin A (for a succinct review of the applications of carotenoids, see [PMID 15012246]). Carotenoids are C40 isoprenoids which consist of eight isoprene units and can be divided in two major groups: carotene and xanthophylls. Carotenes are linear or cyclized hydrocarbons such as lycopene, α-carotene and β-carotene. Xanthophylls are oxygenated derivatives (epoxy, keto or hydroxyl groups) of carotenes; for example: lutein, zeaxanthin. The carotenoid composition varies from species to species; the concentration and composition of xanthophylls are affected by light intensity and the accumulation of specific carotenoids in fruit and flower chromoplasts is a highly, developmentally regulated process [PMID 12232210, 8485401]. Important carotenoids variations are observed during fruit ripening (for review, see [PMID 10205893]). Higher plant chloroplasts typically accumulate lutein, β-carotene, violaxanthin and neoxanthin in the thylakoid membrane-bound photosystems [PMID 1885603]. β-Carotene is generally found in the reaction center where it plays a critical photoprotective role by quenching triplet chlorophyll and singlet oxygen, and can undergo rapid degradation during photooxidation. Adjacent to the reaction centers, in the core complex proteins, β-carotene and lutein can be found [PMID 1885603, 8444169]. Finally, the surrounding antenna complexes contain xanthophylls (lutein, violaxanthin and neoxanthin) [PMID 1885603, 8444169]. In the chromoplasts of ripening fruits and flower petals, and in the chloroplasts of senescing leaves, the carotenoids are found in membranes or in oil bodies or other structures within the stroma. This pathway: The epoxidation reaction of the xanthophyll cycle consists of the conversion of zeaxanthin to antheraxanthin and violaxanthin and is carried out by the zeaxanthin epoxidase. The isolated cDNA for this enzyme from tobacco was used to identify potential epoxidases of other plants. It has been demonstrated that in Arabidopsis plants defective in osmotic stress-regulated gene induction the LOS6/ABA1 gene encodes a zeaxanthin epoxidase that functions in ABA biosynthesis [PMID 11779861].
